UDP-alpha-D-glucuronate biosynthesis in Oceanihabitans sediminis

Class: Nucleotide-sugar biosynthesis. Proteins placed by automatic annotation (unreviewed entries).

Sub-pathway: UDP-alpha-D-glucuronate from UDP-alpha-D-glucose
Step 1 of 1: UDP-glucose 6-dehydrogenase (EC 1.1.1.22). Genes: DU428_02770 (A0A368P890)
  UDP-alpha-D-glucose + 2 NAD(+) + H2O = UDP-alpha-D-glucuronate + 2 NADH + 3 H(+) [RHEA:23596]
